Ectopseudomonas mendocina ymp

Carbohydrate-active enzymes of this genome, by CAZy family (locus or protein name [GenBank protein]).
Taxonomy ID: 399739
Lineage: cellular organisms; Bacteria; Pseudomonadati; Pseudomonadota; Gammaproteobacteria; Pseudomonadales; Pseudomonadaceae; Ectopseudomonas; Ectopseudomonas mendocina
Glycoside Hydrolases (GH) in 25 proteins; GlycosylTransferases (GT) in 31 proteins; Polysaccharide Lyases (PL) in 7 proteins; Carbohydrate Esterases (CE) in 2 proteins; Auxiliary Activitys (AA) in 1 proteins; Carbohydrate-Binding Modules (CBM) in 11 proteins

GH1
  Pmen_2342 [ABP85100.1]
GH3
  Pmen_1590 [ABP84354.1]
  Pmen_3237 [ABP85990.1]
GH13
  Pmen_2280 [ABP85038.1]
  Pmen_2294 [ABP85052.1]
  Pmen_2295 [ABP85053.1]
  Pmen_3128 [ABP85881.1]
  Pmen_3133 [ABP85886.1]
GH13+CBM20
  Pmen_3136 [ABP85889.1]
GH19
  Pmen_0108 [ABP82882.1]
GH23
  Pmen_0214 [ABP82988.1]
  Pmen_1575 [ABP84339.1]
  Pmen_2063 [ABP84824.1]
  Pmen_2442 [ABP85198.1]
  Pmen_3415 [ABP86167.1]
GH39
  Pmen_3268 [ABP86021.1]
  Pmen_4282 [ABP87029.1]
GH73
  Pmen_2842 [ABP85597.1]
GH77
  Pmen_2279 [ABP85037.1]
GH103
  Pmen_3790 [ABP86538.1]
  Pmen_3796 [ABP86544.1]
GT2
  Pmen_0590 [ABP83360.1]
  Pmen_1030 [ABP83798.1]
  Pmen_1676 [ABP84440.1]
  Pmen_1868 [ABP84631.1]
  Pmen_2836 [ABP85591.1]
  Pmen_3235 [ABP85988.1]
  Pmen_4286 [ABP87033.1]
GT4
  Pmen_0581 [ABP83351.1]
  Pmen_0587 [ABP83357.1]
  Pmen_0589 [ABP83359.1]
  Pmen_0974 [ABP83742.1]
  Pmen_1822 [ABP84586.1]
  Pmen_1869 [ABP84632.1]
  Pmen_2340 [ABP85098.1]
  Pmen_4280 [ABP87027.1]
  Pmen_4281 [ABP87028.1]
  Pmen_4283 [ABP87030.1]
GT5
  Pmen_2277 [ABP85035.1]
GT9
  Pmen_0579 [ABP83349.1]
  Pmen_0580 [ABP83350.1]
GT19
  Pmen_3040 [ABP85794.1]
GT20
  Pmen_3120 [ABP85873.1]
GT28
  Pmen_0922 [ABP83690.1]
GT30
  Pmen_0611 [ABP83379.1]
GT35
  Pmen_2288 [ABP85046.1]
GT51
  Pmen_0541 [ABP83311.1]
  Pmen_0732 [ABP83500.1]
  Pmen_1002 [ABP83770.1]
  Pmen_4170 [ABP86917.1]
GT104
  Pmen_2129 [ABP84889.1]
GTnc
  Pmen_1253 [ABP84018.1]
PL5
  Pmen_1024 [ABP83792.1]
  Pmen_1668 [ABP84432.1]
PL7
  alginate lyase (Pmen_0463) [ABP83233.1]
  Pmen_1666 [ABP84430.1]
  Pmen_2102 [ABP84863.1]
  Pmen_2582 [ABP85338.1]
  Pmen_3057 [ABP85811.1]
CE4
  Pmen_2758 [ABP85513.1]
CE11
  Pmen_0928 [ABP83696.1]
AA10+CBM73
  Pmen_4108 [ABP86855.1]
CBM41+CBM48+GH13
  Pmen_4105 [ABP86852.1]
CBM48+GH13
  Pmen_2278 [ABP85036.1]
  Pmen_2282 [ABP85040.1]
  Pmen_2293 [ABP85051.1]
CBM50
  Pmen_0056 [ABP82830.1]
  Pmen_0632 [ABP83400.1]
  Pmen_3021 [ABP85775.1]
CBMnc+CBMnc
  Pmen_4162 [ABP86909.1]